KBase model GCF_000246985.2: Pentose phosphate pathway
Organism: Thermococcus litoralis DSM 5473
9 reactions and 9 genes.
The model file names no subsystems; reactions are grouped by the subsystem or pathway that their identifiers have in BiGG, VMH, KEGG or MetaCyc, so a group may be only a fragment of its pathway.

1. ATP:D-ribose 5-phosphotransferase, EC 2.7.1.15
   ATP + D-Ribose <=> ADP + H+ + ribose-5-phosphate  (cytosol)
   Genes: OCC_RS09040 and OCC_RS09385
   KEGG R01051

2. D-ribose-5-phosphate aldose-ketose-isomerase, EC 5.3.1.6
   ribose-5-phosphate <=> D-Ribulose5-phosphate  (cytosol)
   Genes: rpiA
   KEGG R01056

3. D-arabino-hex-3-ulose-6-phosphate formaldehyde-lyase (D-ribulose-5-phosphate-forming), EC 4.1.2.43
   Formaldehyde + D-Ribulose5-phosphate <=> D-arabino-6-Phospho-hex-3-ulose  (cytosol)
   Genes: hxlAB
   KEGG R05338

4. ATP:D-ribose-5-phosphate diphosphotransferase, EC 2.7.6.1
   ATP + ribose-5-phosphate <=> AMP + H+ + PRPP  (cytosol)
   Genes: OCC_RS04295
   KEGG R01049

5. Sedoheptulose-7-phosphate:D-glyceraldehyde-3-phosphate glycolaldehyde transferase, EC 2.2.1.1
   Glyceraldehyde3-phosphate + Sedoheptulose7-phosphate <=> ribose-5-phosphate + D-Xylulose5-phosphate  (cytosol)
   Genes: OCC_RS07300 or OCC_RS07305
   KEGG R01641

6. D-Ribulose-5-phosphate 3-epimerase, EC 5.1.3.1
   D-Xylulose5-phosphate => D-Ribulose5-phosphate  (cytosol)
   KEGG R01529

7. ATP:2-dehydro-3-deoxy-D-gluconate 6-phosphotransferase, EC 2.7.1.178, 2.7.1.45
   ATP + 2-keto-3-deoxygluconate <=> ADP + H+ + 2-Keto-3-deoxy-6-phosphogluconate  (cytosol)
   Genes: OCC_RS08060
   KEGG R01541

8. 2-deoxy-D-ribose-5-phosphate acetaldehyde-lyase (D-glyceraldehyde-3-phosphate-forming), EC 4.1.2.4
   deoxyribose-5-phosphate <=> Acetaldehyde + Glyceraldehyde3-phosphate  (cytosol)
   Genes: deoC
   KEGG R01066

9. Deoxyribokinase, EC 2.7.1.15
   ADP + H+ + deoxyribose-5-phosphate <=> ATP + Thyminose  (cytosol)
   Genes: OCC_RS09040 and OCC_RS09385
   KEGG R02750

Genes: rpiA, OCC_RS09040, OCC_RS09385, OCC_RS08060, hxlAB, deoC, OCC_RS04295, OCC_RS07300, OCC_RS07305